leucine biosynthesis

Organism: Streptococcus pneumoniae TIGR4
Source: SPNE170187Cyc 17.0 (computationally predicted pathway/genome database)

Steps:
1. 3-methyl-2-oxobutanoate + acetyl-CoA + H2O => H+ + (2S)-2-isopropylmalate + coenzyme A (EC 2.3.3.13; 2-ISOPROPYLMALATESYN-RXN)
   enzyme: 2-isopropylmalate synthase, encoded by SP_1258; located in cytoplasm
2. (2S)-2-isopropylmalate => 2-isopropylmaleate + H2O (EC 4.2.1.33; 3-ISOPROPYLMALISOM-RXN)
   no enzyme is linked to this step in the database
3. 2-isopropylmaleate + H2O => (2R,3S)-3-isopropylmalate (EC 4.2.1.33; RXN-8991)
   no enzyme is linked to this step in the database
4. (2R,3S)-3-isopropylmalate + NAD+ => (2S)-2-isopropyl-3-oxosuccinate + NADH + H+ (EC 1.1.1.85; 3-ISOPROPYLMALDEHYDROG-RXN)
   no enzyme is linked to this step in the database
5. H+ + (2S)-2-isopropyl-3-oxosuccinate => 4-methyl-2-oxopentanoate + CO2 (RXN-7800; spontaneous)
6. L-glutamate + 4-methyl-2-oxopentanoate <=> L-leucine + 2-oxoglutarate (EC 2.6.1.42; BRANCHED-CHAINAMINOTRANSFERLEU-RXN)
   enzyme: branched-chain amino acid aminotransferase, encoded by SP_0856; located in cytoplasm

Genes (2): SP_1258, SP_0856

Identifier: LEUSYN-PWY
Pathway class: Leucine Biosynthesis
Part of: superpathway of leucine, valine, and isoleucine biosynthesis
Linked pathways: 3-methyl-2-oxobutanoate -> valine biosynthesis
Evidence: computational
